MapMan bin: RNA processing > RNA surveillance > exosome complex > EXO9 core complex
Species: Tarenaya hassleriana
Database: MapMan bin assignment (PLAZA 5.0)
Identifier: 16.4.1.1
Parent bin: RNA processing > RNA surveillance > exosome complex
Child terms with annotated genes: RNA processing > RNA surveillance > exosome complex > EXO9 core complex > component RRP40 (4); RNA processing > RNA surveillance > exosome complex > EXO9 core complex > component RRP41 (2); RNA processing > RNA surveillance > exosome complex > EXO9 core complex > component RRP42 (1); RNA processing > RNA surveillance > exosome complex > EXO9 core complex > component RRP43 (1); RNA processing > RNA surveillance > exosome complex > EXO9 core complex > component RRP45 (1); RNA processing > RNA surveillance > exosome complex > EXO9 core complex > component RRP46 (1); RNA processing > RNA surveillance > exosome complex > EXO9 core complex > component RRP4 (1); RNA processing > RNA surveillance > exosome complex > EXO9 core complex > component CSL4 (1); RNA processing > RNA surveillance > exosome complex > EXO9 core complex > component MTR3/RRP41L (1)

RNA processing > RNA surveillance > exosome complex > EXO9 core complex > component RRP40 (4):
THA.LOC104801749 THA.LOC104824976 THA.LOC104815465 THA.LOC104807116

RNA processing > RNA surveillance > exosome complex > EXO9 core complex > component RRP41 (2):
- THA.LOC104817331
- THA.LOC104805548

RNA processing > RNA surveillance > exosome complex > EXO9 core complex > component RRP42 (1):
THA.LOC104819037

RNA processing > RNA surveillance > exosome complex > EXO9 core complex > component RRP43 (1):
THA.LOC104823663

RNA processing > RNA surveillance > exosome complex > EXO9 core complex > component RRP45 (1):
THA.LOC104811177

RNA processing > RNA surveillance > exosome complex > EXO9 core complex > component RRP46 (1):
- THA.LOC104814772

RNA processing > RNA surveillance > exosome complex > EXO9 core complex > component RRP4 (1):
THA.LOC104815950

RNA processing > RNA surveillance > exosome complex > EXO9 core complex > component CSL4 (1):
THA.LOC104821579

RNA processing > RNA surveillance > exosome complex > EXO9 core complex > component MTR3/RRP41L (1):
THA.LOC104826376
